Steroid degradation - Thalassolituus oleivorans MIL-1
KEGG pathway tol00984
Organism: Thalassolituus oleivorans MIL-1 (Prokaryotes > Bacteria > other Gammaproteobacteria > Thalassolituus)
The steps and any description are KEGG's general ones. This genome's genes are matched to them by orthology.
Class: Metabolism > Xenobiotics biodegradation and metabolism

Reactions:
  Cholesterol => Cholest-4-en-3-one. Cholesterol + Oxygen <=> Cholest-4-en-3-one + Hydrogen peroxide (R01459, EC 1.1.3.6). Catalysed by cholesterol oxidase: TOL_0082, TOL_3041, TOL_3265.
  3-[(3aS,4S,5R,7aS)-5-Hydroxy-7a-methyl-1-oxooctahydro-1H-inden-4-yl]-3-oxopropanoyl-CoA => Acetyl-CoA + (3aS,4S,5R,7aS)-5-Hydroxy-7a-methyl-1-oxooctahydro-1H-indene-4-carboxyl-CoA. 3-[(3aS,4S,5R,7aS)-5-Hydroxy-7a-methyl-1-oxooctahydro-1H-inden-4-yl]-3-oxopropanoyl-CoA + CoA <=> (3aS,4S,5R,7aS)-5-Hydroxy-7a-methyl-1-oxooctahydro-1H-indene-4-carboxyl-CoA + Acetyl-CoA (R13479, EC 2.3.1.16). Catalysed by acetyl-CoA acyltransferase: TOL_1158.
  9-Carboxy-6-methyl-3,7-dioxononanoyl-CoA => Acetyl-CoA + 7-Carboxy-4-methyl-5-oxoheptanoyl-CoA. 9-Carboxy-6-methyl-3,7-dioxononanoyl-CoA + CoA <=> 7-Carboxy-4-methyl-5-oxoheptanoyl-CoA + Acetyl-CoA (R13483, EC 2.3.1.16). Catalysed by acetyl-CoA acyltransferase: TOL_1158.
  (25R)-3-Oxocholest-4-en-26-oyl-CoA <=> (25S)-3-Oxocholest-4-en-26-oyl-CoA (R13462, EC 5.1.99.4). Catalysed by alpha-methylacyl-CoA racemase: TOL_0714.
  3,24-Dioxocholest-4-en-26-oyl-CoA => Propanoyl-CoA + 3-Oxochol-4-en-24-oyl-CoA. 3,24-Dioxocholest-4-en-26-oyl-CoA + CoA <=> 3-Oxochol-4-en-24-oyl-CoA + Propanoyl-CoA (R13467, EC 2.3.1.16). Catalysed by acetyl-CoA acyltransferase: TOL_1158.
  3,22-Dioxochol-4-en-24-oyl-CoA => Acetyl-CoA + 3-Oxopregnene-20-carboxyl-CoA. 3,22-Dioxochol-4-en-24-oyl-CoA + CoA <=> 3-Oxopregnene-20-carboxyl-CoA + Acetyl-CoA (R13471, EC 2.3.1.16). Catalysed by acetyl-CoA acyltransferase: TOL_1158.
